A KEGG organism pathway
Organism: Hemitrygon akajei (red stingray) (Eukaryotes > Animals > other Vertebrates > Cartilaginous fishes)
The steps and any description are KEGG's general ones. This genome's genes are matched to them by orthology.

## Interactions and regulation (reference wiring, genes placed by orthology)
  Key: -> activation, -| inhibition, => induced expression, =| repressed expression, --- binding, -+- dissociation, ..> indirect effect, -/- lost interaction, ... state change.
  mmab -> Cob(II)alamin (binding/association)
  Cobamide coenzyme -> mmut
  Cobamide coenzyme --- mmaa
  mmaa --- mmut
  140730142 [CBLIF] --- Cyanocobalamin/Methylcobalamin/Cobamide coenzyme
  tcn2 --- Cyanocobalamin/Methylcobalamin/Cobamide coenzyme
  tcn2 -+- Cyanocobalamin/Methylcobalamin/Cobamide coenzyme
  Hydroxocobalamin/Cyanocobalamin/Methylcobalamin -> mmachc (binding/association)
  Cob(II)alamin --- mmadhcb
  Cob(II)alamin -> mmadhcb (binding/association)
  mmadhcb ... Cob(II)alamin

## Genes
  mtr (140730318): 5-methyltetrahydrofolate--homocysteine methyltransferase [K00548; EC 2.1.1.13]
  mmab (140738506): cob(I)alamin adenosyltransferase [K00798; EC 2.5.1.17]
  mmut (140733620): methylmalonyl-CoA mutase [K01847; EC 5.4.99.2]
  abcd4 (140724745): ATP-binding cassette, subfamily D (ALD), member 4 [K05678; EC 7.6.2.8]
  mmaa (140726493): GTPase [K07588; EC 3.6.5.-]
  140730142: gastric intrinsic factor [K14615]
  lmbrd1 (140733323): LMBR1 domain-containing protein 1 [K14617]
  mmachc (140736912): cyanocobalamin reductase (cyanide-eliminating) / alkylcobalamin dealkylase [K14618; EC 1.16.1.6, 2.5.1.151]
  tcn2 (140738229): transcobalamin-2 [K14619]
  thap11 (140740604): THAP domain-containing protein 11 [K23211]
  mmadhcb (140714737): cobalamin trafficking protein CblD [K26006]

Name of this pathway: Cobalamin transport and metabolism - Hemitrygon akajei (red stingray)
KEGG pathway haka04980
Class: Organismal Systems > Digestive system
